A KEGG organism pathway
Organism: Cellulomonas wangsupingiae (Prokaryotes > Bacteria > Actinomycetota > Cellulomonas)
The steps and any description are KEGG's general ones. This genome's genes are matched to them by orthology.

Reactions
L-Glutamate => L-Glutamyl 5-phosphate. ATP + L-Glutamate <=> ADP + L-Glutamyl 5-phosphate (R00239, EC 2.7.2.11). Catalysed by glutamate 5-kinase: proB (NP075_11905).
L-Glutamyl 5-phosphate => L-Glutamate 5-semialdehyde. L-Glutamate 5-semialdehyde + Orthophosphate + NADP+ <=> L-Glutamyl 5-phosphate + NADPH + H+ (R03313, EC 1.2.1.41). Catalysed by glutamate-5-semialdehyde dehydrogenase: NP075_11900.

The pathway described above: Carbapenem biosynthesis - Cellulomonas wangsupingiae
KEGG pathway cwn00332
Class: Metabolism > Biosynthesis of other secondary metabolites
